MapMan bin: Vesicle trafficking > post-Golgi trafficking > target membrane fusion > membrane fusion complexes > R-type SNARE longin components > VAMP7-group component
Species: Helianthus annuus
Database: MapMan bin assignment (PLAZA 5.0)
Identifier: 22.3.5.1.5.1
Parent bin: Vesicle trafficking > post-Golgi trafficking > target membrane fusion > membrane fusion complexes > R-type SNARE longin components

Genes assigned to this bin (23):
HanXRQChr07g0194251, HanXRQChr16g0525721, HanXRQChr11g0342061, HanXRQChr13g0412561, HanXRQChr11g0353731, HanXRQChr05g0134871, HanXRQChr04g0110701, HanXRQChr06g0169241, HanXRQChr03g0064001, HanXRQChr14g0438021, HanXRQChr11g0342041, HanXRQChr15g0468321, HanXRQChr06g0170091, HanXRQChr05g0158661, HanXRQChr11g0342671, HanXRQChr04g0114931, HanXRQChr10g0287301, HanXRQChr04g0121981, HanXRQChr01g0014661, HanXRQChr05g0147791, HanXRQChr04g0121991, HanXRQChr10g0279991, HanXRQChr02g0050351
